Coenzyme metabolism > prenylquinone synthesis
Arabidopsis thaliana, MapMan bin assignment (Mercator4 X4, Ensembl Plants 39)

Identifier: 7.8
Parent bin: Coenzyme metabolism
Child terms with annotated genes: Coenzyme metabolism > prenylquinone synthesis > 4-hydroxybenzoate synthesis (4); Coenzyme metabolism > prenylquinone synthesis > ubiquinone synthesis (5); Coenzyme metabolism > prenylquinone synthesis > plastoquinone synthesis (2); Coenzyme metabolism > prenylquinone synthesis > accessory proteins (2)

Coenzyme metabolism > prenylquinone synthesis > 4-hydroxybenzoate synthesis (4):
- 4CL1 (4-coumarate:CoA ligase 1)
- 4CL2 (4-coumarate:CoA ligase 2)
- 4CL3 (4-coumarate:CoA ligase 3)
- 4CL5 (4-coumarate:CoA ligase 5)

Coenzyme metabolism > prenylquinone synthesis > ubiquinone synthesis (5):
- SPS1 (solanesyl diphosphate synthase 1)
- AT3G24200 (FAD/NAD(P)-binding oxidoreductase family protein)
- AT5G57300 (S-adenosyl-L-methionine-dependent methyltransferases superfamily protein)
- PPT1 (polyprenyltransferase 1)
- COQ3 (coenzyme Q 3)

Coenzyme metabolism > prenylquinone synthesis > plastoquinone synthesis (2):
- GPS1 (geranyl diphosphate synthase 1)
- HST

Coenzyme metabolism > prenylquinone synthesis > accessory proteins (2):
AT1G19140, AT2G03690
